Phosphatidylglycerol biosynthesis in Marinobacterium halophilum

Class: Phospholipid metabolism. Proteins placed by automatic annotation (unreviewed entries).

Sub-pathway: phosphatidylglycerol from CDP-diacylglycerol
Step 2 of 2: phosphatidylglycerophosphatase (EC 3.1.3.27). Genes: CLV44_10992 (A0A2P8EXG2)
  a 1,2-diacyl-sn-glycero-3-phospho-(1'-sn-glycero-3'-phosphate) + H2O = a 1,2-diacyl-sn-glycero-3-phospho-(1'-sn-glycerol) + phosphate [RHEA:33751]
